EMBL GEMs Algoriella xinjiangensis XJ109: Galactose metabolism
Organism: Algoriella xinjiangensis XJ109
3 reactions.
The model file names no subsystems; reactions are grouped by the subsystem or pathway that their identifiers have in BiGG, VMH, KEGG or MetaCyc, so a group may be only a fragment of its pathway.

reaction | equation | compartment | EC | gene rule | PMID
GALT: Galactose 1 phosphate uridylyltransferase | Alpha-D-Galactose 1-phosphate + H+ + UTP ⇌ Diphosphate + UDPgalactose | cytosol | 2.7.7.64 | - | -
GLCAASE3: Beta-glucuronidase (tryptophanyl) | H2O + Tryptophanyl-beta-D-glucuronide → D-Glucuronate + H+ + L-Tryptophan | cytosol | - | - | -
GLCURT: Glucuronosyltransferase (tryptophanyl) | L-Tryptophan + UDP-D-glucuronate ⇌ UDP + Tryptophanyl-beta-D-glucuronide | cytosol | - | - | -